Path2Models BMID000000141993: Limonene and pinene degradation
Organism: Rhodococcus opacus (strain B4)
23 reactions and 41 genes.
The model assigns no subsystems; reactions are grouped by the KEGG pathway of their KEGG reaction, so a group may be only a fragment of its pathway. Arrows are two-way because the pipeline did not curate directions.

1. alpha-Pinene monooxygenase, EC 1.14.-.-
   H2O + pinocarveol <-> 2 H(+) + dioxygen + alpha-pinene + 2 e(-)  (intracellular)
   Genes: ROP_29260 or ROP_47680 or ROP_57840

2. alpha-Pinene dehydrogenase, EC 1.14.-.-
   H2O + Myrtenol + an oxidized electron acceptor <-> AH2 + dioxygen + alpha-pinene  (intracellular)
   Genes: ROP_29260 or ROP_47680 or ROP_57840

3. carvone reductase, EC 1.3.99.25
   (S)-carvone + AH2 <-> (1R,4S)-isodihydrocarvone + an oxidized electron acceptor  (intracellular)

4. R06381
   (1R,4S)-isodihydrocarvone <-> (1S,4S)-dihydrocarvone  (intracellular)

5. NADPH:oxygen oxidoreductase, EC 1.14.13.105
   H2O + NADP(+) + (3S,6S)-6-isopropenyl-3-methyloxepan-2-one <-> H(+) + (1S,4S)-dihydrocarvone + dioxygen + NADPH  (intracellular)

6. menth-8-en-2-ol:NAD+ oxidoreductase, EC 1.1.1.296
   H(+) + NADH(2-) + (1S,4S)-dihydrocarvone <-> (1S,2R,4S)-neodihydrocarveol + NAD(+)  (intracellular)

7. alpha-Pinene monooxygenase, EC 1.14.13.-
   H2O + alpha-pinene oxide + NAD(+) <-> H(+) + NADH(2-) + dioxygen + alpha-pinene  (intracellular)
   Genes: ROP_49760

8. limonene 1,2-monooxygenase, EC 1.14.13.107
   H2O + (4R)-limonene 1beta,2beta-epoxide + NAD(+) <-> H(+) + NADH(2-) + dioxygen + (4R)-limonene  (intracellular)
   Genes: ROP_46710

9. limonene,NADPH:oxygen oxidoreductase, EC 1.14.13.107
   H2O + (4R)-limonene 1beta,2beta-epoxide + NADP(+) <-> H(+) + dioxygen + NADPH + (4R)-limonene  (intracellular)
   Genes: ROP_46710

10. (S)-limonene,NADH:oxygen oxidoreductase, EC 1.14.13.107
   H2O + a (4S)-1,2-epoxymenth-8-ene + NAD(+) <-> H(+) + NADH(2-) + dioxygen + (4S)-limonene  (intracellular)
   Genes: ROP_46710

11. (S)-limonene,NADPH:oxygen oxidoreductase, EC 1.14.13.107
   H2O + NADP(+) + a (4S)-1,2-epoxymenth-8-ene <-> H(+) + dioxygen + NADPH + (4S)-limonene  (intracellular)
   Genes: ROP_46710

12. NADPH:oxygen oxidoreductase, EC 1.14.13.105
   H2O + (4S,7R)-4-isopropenyl-7-methyloxepan-2-one + NADP(+) <-> H(+) + (1R,4S)-isodihydrocarvone + dioxygen + NADPH  (intracellular)

13. menth-8-en-2-ol:NAD+ oxidoreductase, EC 1.1.1.296
   (1R,2R,4S)-isodihydrocarveol + NAD(+) <-> H(+) + NADH(2-) + (1R,4S)-isodihydrocarvone  (intracellular)

14. menth-8-en-2-ol:NAD+ oxidoreductase, EC 1.1.1.296
   H(+) + NADH(2-) + (1R,4S)-isodihydrocarvone <-> (1R,2S,4S)-neoisodihydrocarveol + NAD(+)  (intracellular)

15. (+)-trans-carveol: NAD+ oxidoreductase, EC 1.1.1.275
   H(+) + NADH(2-) + (S)-carvone <-> (1R,5S)-carveol + NAD(+)  (intracellular)
   Genes: ROP_46670 or MetaCyc_GH0Q_2233_MONOMER or MetaCyc_GH0Q_3149_MONOMER or MetaCyc_GH0Q_4705_MONOMER

16. Aldehyde:NAD+ oxidoreductase, EC 1.2.1.3
   H2O + perillyl aldehyde + NAD(+) <-> 2 H(+) + NADH(2-) + perillate  (intracellular)
   Genes: ROP_25250 or ROP_26940 or ROP_27600 or ROP_28700 or ROP_30750 or ROP_42800 or ROP_47610 or ROP_61390 or ROP_63370 or ROP_71390

17. menth-8-en-2-ol:NAD+ oxidoreductase, EC 1.1.1.296
   H(+) + NADH(2-) + (1S,4S)-dihydrocarvone <-> (1S,2S,4S)-dihydrocarveol + NAD(+)  (intracellular)

18. limonene-1,2-epoxide hydrolase, EC 3.3.2.8
   H2O + (4R)-limonene 1beta,2beta-epoxide <-> (1S,2S,4R)-limonene-1,2-diol  (intracellular)
   Genes: ROP_12210 or ROP_24360 or ROP_46470 or ROP_59230

19. trans-2-Methyl-5-isopropylhexa-2,5-dienoyl-CoA hydro-lyase, EC 4.2.1.17
   3-Hydroxy-2,6-dimethyl-5-methylene-heptanoyl-CoA <-> trans-2-Methyl-5-isopropylhexa-2,5-dienoyl-CoA + H2O  (intracellular)
   Genes: ROP_12410 or ROP_16110 or ROP_17900 or ROP_19990 or ROP_25300 or ROP_28890 or ROP_41320 or ROP_41680 or ROP_43080 or ROP_44960 or ROP_44970 or ROP_45390 or ROP_47500 or ROP_47870 or ROP_50970 or ROP_65060 or ROP_71540 or ROP_72080

20. cis-2-Methyl-5-isopropylhexa-2,5-dienoyl-CoA hydro-lyase, EC 4.2.1.17
   3-Hydroxy-2,6-dimethyl-5-methylene-heptanoyl-CoA <-> cis-2-Methyl-5-isopropylhexa-2,5-dienoyl-CoA + H2O  (intracellular)
   Genes: ROP_12410 or ROP_16110 or ROP_17900 or ROP_19990 or ROP_25300 or ROP_28890 or ROP_41320 or ROP_41680 or ROP_43080 or ROP_44960 or ROP_44970 or ROP_45390 or ROP_47500 or ROP_47870 or ROP_50970 or ROP_65060 or ROP_71540 or ROP_72080

21. limonene-1,2-epoxide hydrolase, EC 3.3.2.8
   H2O + a (4S)-1,2-epoxymenth-8-ene <-> (1R,2R,4S)-limonene-1,2-diol  (intracellular)
   Genes: ROP_12210 or ROP_24360 or ROP_46470 or ROP_59230

22. monoterpene epsilon-lactone hydrolase, EC 3.1.1.83
   H2O + (3S,6S)-6-isopropenyl-3-methyloxepan-2-one <-> H(+) + (5S)-6-hydroxy-5-isopropenyl-2-methylhexanoate  (intracellular)

23. 4-isopropenyl-7-methyloxepan-2-one lactonohydrolase, EC 1.14.13.105, 3.1.1.83
   H2O + (4S,7R)-4-isopropenyl-7-methyloxepan-2-one <-> H(+) + (3S,6R)-6-hydroxy-3-isopropenylheptanoate  (intracellular)

Genes: ROP_29260, ROP_47680, ROP_57840, ROP_49760, ROP_46710, ROP_46670, MetaCyc_GH0Q_2233_MONOMER, MetaCyc_GH0Q_3149_MONOMER, MetaCyc_GH0Q_4705_MONOMER, ROP_12210, ROP_24360, ROP_46470, ROP_59230, ROP_25250, ROP_26940, ROP_27600, ROP_28700, ROP_30750, ROP_42800, ROP_47610, ROP_61390, ROP_63370, ROP_71390, ROP_12410, ROP_16110, ROP_17900, ROP_19990, ROP_25300, ROP_28890, ROP_41320, ROP_41680, ROP_43080, ROP_44960, ROP_44970, ROP_45390, ROP_47500, ROP_47870, ROP_50970, ROP_65060, ROP_71540, ROP_72080